Propanoate metabolism - Streptococcus nidrosiense
KEGG pathway snid00640
Organism: Streptococcus nidrosiense (Prokaryotes > Bacteria > Bacilli > Streptococcus)
The steps and any description are KEGG's general ones. This genome's genes are matched to them by orthology.
Only part of this genome's gene assignments is listed here.
Class: Metabolism > Carbohydrate metabolism

## Reactions
* Propanoyl phosphate <=> Propanoyl-CoA. Propanoyl-CoA + Orthophosphate <=> Propanoyl phosphate + CoA (R00921, EC 2.3.1.8). Catalysed by phosphate acetyltransferase: pta (AAFQ93_06620).
* 2-Oxobutanoate <=> Propanoyl-CoA. 2-Oxobutanoate + CoA <=> Propanoyl-CoA + Formate (R06987, EC 2.3.1.54). Catalysed by formate C-acetyltransferase: pflB (AAFQ93_04255).
* Enzyme N6-(dihydrolipoyl)lysine => Enzyme N6-(lipoyl)lysine. Enzyme N6-(dihydrolipoyl)lysine + NAD+ <=> Enzyme N6-(lipoyl)lysine + NADH + H+ (R07618, EC 1.8.1.4). Catalysed by dihydrolipoyl dehydrogenase: lpdA (AAFQ93_06550).
* Propanoate <=> Propanoyl phosphate. ATP + Propanoate <=> ADP + Propanoyl phosphate (R01353, EC 2.7.2.1). Catalysed by acetate kinase: AAFQ93_04570.
* Acetyl-CoA => Malonyl-CoA. ATP + Acetyl-CoA + HCO3- <=> ADP + Orthophosphate + Malonyl-CoA (R00742, EC 6.4.1.2). Catalysed by acetyl-CoA carboxylase, biotin carboxylase subunit: accC (AAFQ93_04040); acetyl-CoA carboxylase carboxyl transferase subunit beta: accD (AAFQ93_04045); acetyl-CoA carboxylase biotin carboxyl carrier protein: accB (AAFQ93_04030).
